Glyoxylate cycle in Azospirillum humicireducens

Class: Carbohydrate metabolism. Proteins placed by automatic annotation (unreviewed entries).

Sub-pathway: (S)-malate from isocitrate
Step 2 of 2: malate synthase (EC 2.3.3.9). Genes: A6A40_00940 (A0A168XZI4), glcB (A6A40_30145, A0A2R4VXP1)
  glyoxylate + acetyl-CoA + H2O = (S)-malate + CoA + H(+) [RHEA:18181]
